Organism: Wenzhouxiangella sediminis. Proteins placed by automatic annotation (unreviewed entries).

Sub-pathway: pyridoxal 5'-phosphate from pyridoxine 5'-phosphate
Step 1 of 1: pyridoxal 5'-phosphate synthase (EC 1.4.3.5). Genes: pdxH (DZC52_10715, A0A3E1K7H8)
  pyridoxine 5'-phosphate + O2 = pyridoxal 5'-phosphate + H2O2 [RHEA:15149]
  pyridoxamine 5'-phosphate + O2 + H2O = pyridoxal 5'-phosphate + H2O2 + NH4(+) [RHEA:15817]

Pathway: pyridoxal 5'-phosphate salvage (cofactor metabolism) in Wenzhouxiangella sediminis.
